A KEGG organism pathway
Organism: Brevibacillus parabrevis (Prokaryotes > Bacteria > Bacilli > Brevibacillus)
Genes are placed on KEGG's reference pathway by orthology. The organism may not use every step.

Reaction sequence 1 (genes listed for only part of it):
Step 1: L-Tryptophan => L-Formylkynurenine. L-Tryptophan + Oxygen <=> L-Formylkynurenine (R00678, EC 1.13.11.11). Catalysed by tryptophan 2,3-dioxygenase: kynA (PSE45_13480).
Step 2: L-Formylkynurenine => L-Kynurenine. L-Formylkynurenine + H2O <=> Formate + L-Kynurenine (R01959, EC 3.5.1.9). Catalysed by arylformamidase: PSE45_17350, kynB (PSE45_17370).
Step 3: L-Kynurenine => 3-Hydroxy-L-kynurenine. Reaction R01960. No gene is listed for this step.
Step 4: 3-Hydroxy-L-kynurenine => 3-Hydroxyanthranilate. 3-Hydroxy-L-kynurenine + H2O <=> 3-Hydroxyanthranilate + L-Alanine (R02668, EC 3.7.1.3). Catalysed by kynureninase: kynU (PSE45_08165).
Step 5: 3-Hydroxyanthranilate => 2-Amino-3-carboxymuconate semialdehyde. 3-Hydroxyanthranilate + Oxygen <=> 2-Amino-3-carboxymuconate semialdehyde (R02665, EC 1.13.11.6). Catalysed by 3-hydroxyanthranilate 3,4-dioxygenase: PSE45_08120.
Step 6: 2-Amino-3-carboxymuconate semialdehyde => 2-Aminomuconate semialdehyde. 2-Amino-3-carboxymuconate semialdehyde <=> 2-Aminomuconate semialdehyde + CO2 (R04323, EC 4.1.1.45). Catalysed by aminocarboxymuconate-semialdehyde decarboxylase: PSE45_08125.
Step 7: 2-Aminomuconate semialdehyde => 2-Aminomuconate. 2-Aminomuconate semialdehyde + NAD+ + H2O <=> 2-Aminomuconate + H+ + NADH (R03889, EC 1.2.1.32). Catalysed by aminomuconate-semialdehyde/2-hydroxymuconate-6-semialdehyde dehydrogenase: PSE45_08135.

Further reactions:
* 3-Hydroxyanthranilate => Cinnavalininate. 2 3-Hydroxyanthranilate + 4 Oxygen <=> Cinnavalininate + 2 Superoxide + 2 Hydrogen peroxide + 2 H+ (R02670, EC 1.11.1.6). Catalysed by catalase: PSE45_14215, PSE45_14350.
* Indole-3-acetaldehyde => Indole-3-acetate. Indole-3-acetaldehyde + NAD+ + H2O <=> Indole-3-acetate + NADH + H+ (R02678, EC 1.2.1.3). Catalysed by aldehyde dehydrogenase (NAD+): PSE45_14960.
* L-Tryptophan => Indolepyruvate. L-Tryptophan + H2O + Oxygen <=> Indolepyruvate + Ammonia + Hydrogen peroxide (R00677, EC 1.4.3.2). Catalysed by L-amino-acid oxidase: PSE45_18425.
* (Indol-3-yl)acetamide => Indole-3-acetate. (Indol-3-yl)acetamide + H2O <=> Indole-3-acetate + Ammonia (R03096, EC 3.5.1.4). Catalysed by amidase: PSE45_12705.
* L-Formylkynurenine => Formylanthranilate. L-Formylkynurenine + H2O <=> Formylanthranilate + L-Alanine (R03936, EC 3.7.1.3). Catalysed by kynureninase: kynU.
* Formylanthranilate => Anthranilate. Formylanthranilate + H2O <=> Formate + Anthranilate (R00988, EC 3.5.1.9). Catalysed by arylformamidase: PSE45_17350, kynB.
* L-Kynurenine => Anthranilate. L-Kynurenine + H2O <=> Anthranilate + L-Alanine (R00987, EC 3.7.1.3). Catalysed by kynureninase: kynU.
* 2-Oxoadipate => Glutaryl-CoA. 2-Oxoadipate + CoA + NAD+ <=> Glutaryl-CoA + CO2 + NADH + H+ (R01933, EC 1.2.1.-). Catalysed by dihydrolipoyl dehydrogenase: lpdA (PSE45_07365), lpdA (PSE45_11710), lpdA (PSE45_14865), lpdA (PSE45_15610), lpdA (PSE45_27530).
* Crotonoyl-CoA => (S)-3-Hydroxybutanoyl-CoA. (S)-3-Hydroxybutanoyl-CoA <=> Crotonoyl-CoA + H2O (R03026, EC 4.2.1.17). Catalysed by enoyl-CoA hydratase: PSE45_23905.
* Acetoacetyl-CoA => Acetyl-CoA. 2 Acetyl-CoA <=> CoA + Acetoacetyl-CoA (R00238, EC 2.3.1.9). Catalysed by acetyl-CoA C-acetyltransferase: PSE45_08350, PSE45_10830, PSE45_23885, PSE45_25950, PSE45_26155.
* 5-Hydroxy-N-formylkynurenine => 5-Hydroxykynurenine. 5-Hydroxy-N-formylkynurenine + H2O <=> 5-Hydroxykynurenine + Formate (R04911, EC 3.5.1.9). Catalysed by arylformamidase: PSE45_17350, kynB.
* 5-Hydroxyindoleacetaldehyde => 5-Hydroxyindoleacetate. 5-Hydroxyindoleacetaldehyde + NAD+ + H2O <=> 5-Hydroxyindoleacetate + H+ + NADH (R04903, EC 1.2.1.3). Catalysed by aldehyde dehydrogenase (NAD+): PSE45_14960.
* Melatonin => 6-Hydroxymelatonin. Melatonin + [Reduced NADPH---hemoprotein reductase] + Oxygen <=> 6-Hydroxymelatonin + [Oxidized NADPH---hemoprotein reductase] + H2O (R03629, EC 1.14.14.1). Catalysed by cytochrome P450 / NADPH-cytochrome P450 reductase: PSE45_18520.

This pathway is Tryptophan metabolism - Brevibacillus parabrevis.
KEGG pathway bpab00380
Class: Metabolism > Amino acid metabolism
